Folate biosynthesis in Phototrophicus methaneseepsis ZRK33

Genome GCF_015500095.1 (Chloroflexota); 4 of 9 orthologous groups present.

- FolE, GTP cyclohydrolase I (COG0302; EC 3.5.4.16): G4Y79_RS11980 (WP_228845495.1, 281 aa)
- PhoA, Alkaline phosphatase (COG1785; EC 3.1.3.1): G4Y79_RS16305 (WP_195169335.1, 605 aa)
- FolC, Folylpolyglutamate synthase/Dihydrofolate synthase (COG0285; EC 6.3.2.12;EC 6.3.2.17): G4Y79_RS02225 (WP_195171281.1, 452 aa)
- FolA, Dihydrofolate reductase (COG0262; EC 1.5.1.3): G4Y79_RS00010 (WP_195170863.1, 204 aa), G4Y79_RS04790 (WP_195171767.1, 199 aa), G4Y79_RS08905 (WP_228845450.1, 181 aa), G4Y79_RS14060 (WP_195168907.1, 198 aa), G4Y79_RS21570 (WP_195170311.1, 192 aa), G4Y79_RS21580 (WP_195170313.1, 184 aa), G4Y79_RS24330 (WP_195170843.1, 186 aa)
Not found in this genome: FolE2 (COG1469), NIF3 (COG0327), FolB (COG1539), FolK (COG0801), FolP (COG0294)
